L-proline biosynthesis in Paractinoplanes brasiliensis

Class: Amino-acid biosynthesis. Proteins placed by automatic annotation (unreviewed entries).

Sub-pathway: L-glutamate 5-semialdehyde from L-glutamate
Step 1 of 2: glutamate 5-kinase (EC 2.7.2.11). Genes: proB (C8E87_2521, A0A4R6JW02)
  L-glutamate + ATP = L-glutamyl 5-phosphate + ADP [RHEA:14877]
Step 2 of 2: glutamate-5-semialdehyde dehydrogenase (EC 1.2.1.41). Genes: proA (C8E87_2522, A0A4R6JUT6)
  L-glutamate 5-semialdehyde + phosphate + NADP(+) = L-glutamyl 5-phosphate + NADPH + H(+) [RHEA:19541]

Sub-pathway: L-proline from L-glutamate 5-semialdehyde
Step 1 of 1: pyrroline-5-carboxylate reductase (EC 1.5.1.2). Genes: proC (C8E87_1391, A0A4R6JPA5)
  L-proline + NAD(+) = (S)-1-pyrroline-5-carboxylate + NADH + 2 H(+) [RHEA:14105]
  L-proline + NADP(+) = (S)-1-pyrroline-5-carboxylate + NADPH + 2 H(+) [RHEA:14109]

Not placed at a step:
Other members. Genes: C8E87_4144 (A0A4R6JUL9)
